folate polyglutamylation

Organism: Capsicum annuum
Source: CannuumCyc enzyme list, placed on PMN pathways by enzyme name (computationally predicted pathway/genome database)

Reaction steps:
1. a tetrahydrofolate + ATP + formate <=> an N10-formyltetrahydrofolate + ADP + phosphate (EC 6.3.4.3; FORMATETHFLIG-RXN)
   enzyme: formate:tetrahydropteroylpolyglutamate ligase, encoded by CA01g11370, CA01g11380
2. an N10-formyltetrahydrofolate + L-glutamate + ATP => an N10-formyltetrahydrofolate + ADP + phosphate (EC 6.3.2.17; FORMYLTHFGLUSYNTH-RXN)
   enzyme: 10-formyl-tetrahydrofolylpolyglutamate synthetase, encoded by CA11g07170, CA05g00320
3. L-serine + a tetrahydrofolate <=> glycine + a 5,10-methylenetetrahydrofolate + H2O (EC 2.1.2.1; GLYOHMETRANS-RXN)
   enzyme: 5,10-methylenetetrahydrofolate:glycine hydroxymethyltransferase, encoded by CA12g18510, CA04g17120, CA05g17410, CA02g24340, CA02g02590, CA08g02950, CA08g14480
4. a 5,10-methylenetetrahydrofolate + L-glutamate + ATP => a 5,10-methylenetetrahydrofolate + ADP + phosphate (EC 6.3.2.17; RXN0-2921)
   no enzyme is linked to this step in the database
5. a tetrahydrofolate + L-glutamate + ATP => a tetrahydrofolate + ADP + phosphate (EC 6.3.2.17; FOLYLPOLYGLUTAMATESYNTH-RXN)
   enzyme: folylpoly-alpha-glutamate synthetase, encoded by CA11g07170, CA05g00320

Genes (11): CA01g11370, CA01g11380, CA11g07170, CA05g00320, CA12g18510, CA04g17120, CA05g17410, CA02g24340, CA02g02590, CA08g02950, CA08g14480

Identifier: PWY-2161
Pathway class: Folate Biosynthesis
Evidence in the reference record: experimental

Summary (from the reference record of this pathway):
General background: Folates act as carriers of one-carbon units in bacterial, mammalian and plant tissues and have been found central to the biosynthesis of various elemental compounds, including glycine, methionine, formylmethionine, thymidylate, pantothenate and purine nucleotides [PMID 11337394]. Polyglutamylation of folates up to seven glutamates appears to be crucial since the turnover rate of those compounds is markedly increased [PMID 9190084] and meets the high demands for folates as observed in plants [PMID 11960743]. The turnover of polyglutamylated folates is realized in various pathways (see folate polyglutamylation II) ensuring the recycling and interconversion of those at high costs produced metabolites. The broad variety of folates biosynthesized in tetrahydrofolate biosynthesis II or folate transformations II form the substrates for the polyglutamylation (this pathway) and the pathway transforming the various folate species (see folate transformations I). About the pathway: Polyglutamylation probably takes place after the reduction step of dihydrofoalate to tetrahydrofolate inclusive the subsequent conversion of related derivatives. The addition of glutamate residues to folate occurs via γ-carboxy-links that represent a specific bond which cannot be cleaved by peptidases or proteases specific for α-carboxyl-linked peptide bonds and require the catalytic specificity of gamma-glutamyl hydrolase. The serine hydroxymethyltransferase converts 5,10-methylene-THF to tetrahydrofolate and possesses also a second catalytic activity converting 5,10-methenyl-tetrahydrofolate to 5-formyl-tetrahydrofolate in the presence of glycine [PMID 2201683] [PMID 1536856]. In the next reaction(s) folylpolyglutamate synthase catalyzes the stepwise formation of polyglutamates from various folates [PMID 11752472] which range from terahydrofolate polyglutamates over N10formyl-tetrahydrofolates to 5,10-methylene-tetrahydrofolates. The intermediary step of the reversible formation of N10formyl-tetrahydrofolate from tetrahydrofolate is carried out by formate-tetrahydrofolate ligase (syn. 10-formyl-THF synthetase) which has been demonstrated to possess a monofunctional activity in plants in contrast to the trifunctional complex in other eucaryotes [PMID 1644815] [PMID 12668769].
